1,6-anhydro-N-acetylmuramate degradation in Micromonospora globispora

Class: Amino-sugar metabolism. Proteins placed by automatic annotation (unreviewed entries).

Member: anhydro-N-acetylmuramic acid kinase (EC 2.7.1.170). Genes: anmK (DLJ46_18340, A0A317JZZ8)
  1,6-anhydro-N-acetyl-beta-muramate + ATP + H2O = N-acetyl-D-muramate 6-phosphate + ADP + H(+) [RHEA:24952]
